16bestgem Pythium ultimum: Reactions with no subsystem (part 1 of 8)
Organism: Globisporangium ultimum
1012 reactions and 3144 genes.

1. GDP-4-keto-6-deoxy-D-mannose-3,5-epimerase-4-reductase (1.1.1.271-RXN)
   GDP-4-dehydro-α-D-rhamnose + NADPH + H+ => GDP-β-L-fucose + NADP+  (cytosol)
   Genes: (PYU1_T007874) or (PYU1_T010997 and PYU1_T010982) or (PYU1_T006009)

2. GDP-L-fucose:polypeptide fucosyltransferase (2.4.1.221-RXN)
   GDP-β-L-fucose + a [protein]-L-serine => GDP + a [protein]-3-O-α-L-fucosyl-L-serine + H+  (cytosol)
   Genes: (PYU1_T013187) or (PYU1_T013957)

3. RXN-18238
   GDP-β-L-fucose + a type 4 histo-blood group antigen precursor disaccharide => an H type 4 histo-blood group antigen + GDP + H+  (cytosol)
   Genes: PYU1_T012217

4. RXN-18239
   GDP-β-L-fucose + a type 5 histo-blood group antigen precursor disaccharide => an H type 5 histo-blood group antigen + GDP + H+  (cytosol)
   Genes: PYU1_T012217

5. RXN-22953
   GDP-β-L-fucose + a [protein]-(L-serine/L-threonine) => GDP + a [protein]-3-O-α-L-fucosy-(L-serine/L-threonine) + H+  (cytosol)
   Genes: (PYU1_T013957) or (PYU1_T013187)

6. RXN-22955
   GDP-β-L-fucose + a [protein with EGF-like domain]-(L-serine/L-threonine) => GDP + a [protein with EGF-like domain]-3-O-α-L-fucosy-(L-serine/L-threonine) + H+  (cytosol)
   Genes: (PYU1_T013957) or (PYU1_T013187)

7. 3-Hydroxy-2-methyl-3-phytyl-2,3-dihydronaphthoquinone:oxidized- (1.1.4.2-RXN)
   vitamin K 2,3-epoxide + L-dithiothreitol => oxidized dithiothreitol + 3-hydroxy-2-methyl-3-phytyl-2,3-dihydronaphthoquinone  (cytosol)
   Genes: PYU1_T008524

8. 1.11.1.15-RXN
   a reduced thioredoxin + an organic hydroperoxide => an oxidized thioredoxin + H2O + an alcohol  (cytosol)
   Genes: (PYU1_T013124) or (PYU1_T004265) or (PYU1_T014194) or (PYU1_T007289) or (PYU1_T001899) or (PYU1_T007233 and PYU1_T007224) or (PYU1_T014379) or (PYU1_T007224) or (PYU1_T007233) or (PYU1_T014244) or (PYU1_T007308)

9. N,N-dimethylaniline,NADPH:oxygen oxidoreductase(N-oxide-forming) (1.14.13.8-RXN)
   H+ + N,N-dimethylaniline + dioxygen + NADPH => N,N-dimethylaniline-N-oxide + H2O + NADP+  (cytosol)
   Genes: (PYU1_T005206) or (PYU1_T013204)

10. trans-1,2-dihydrobenzene-1,2-diol:NADP+ oxidoreductase (1.3.1.20-RXN)
   (1R,2R)-cyclohexa-3,5-diene-1,2-diol + NADP+ <=> catechol + NADPH + H+  (cytosol)
   Genes: PYU1_T002893 and PYU1_T002901 and PYU1_T002890

11. MsrB (1.8.4.12-RXN)
   a protein-L-methionine-(R)-S-oxide + a reduced thioredoxin => a [protein]-L-methionine + an oxidized thioredoxin + H2O  (cytosol)
   Genes: (PYU1_T013749 and PYU1_T013743) or (PYU1_T010141)

12. 11-beta-hydroxysteroid dehydrogenase [NAD(P)] (11-BETA-HYDROXYSTEROID-DEHYDROGENASE-RXN)
   an 11-β-hydroxysteroid + NADP+ <=> NADPH + H+ + an 11-oxosteroid  (cytosol)
   Genes: (PYU1_T006297 and PYU1_T007456 and PYU1_T015036 and PYU1_T015246 and PYU1_T015088) or (PYU1_T015287 and PYU1_T015315 and PYU1_T015311 and PYU1_T015297) or (PYU1_T015324) or (PYU1_T006581)

13. S-adenosyl-L-methionine:[cytochrome c]-arginine Nomega-methyltransferase (2.1.1.124-RXN)
   S-adenosyl-L-methionine + [cytochrome c]-L-arginine => [cytochrome c]-Nω-methyl-arginine + S-adenosyl-L-homocysteine + H+  (cytosol)
   Genes: (PYU1_T012497) or (PYU1_T001705) or (PYU1_T009367) or (PYU1_T008706) or (PYU1_T014074) or (PYU1_T008709) or (PYU1_T011674) or (PYU1_T010682)

14. RXN-16889
   S-adenosyl-L-methionine + a [protein]-L-arginine <=> S-adenosyl-L-homocysteine + a [protein]-Nω-methyl-L-arginine + H+  (cytosol)
   Genes: (PYU1_T014074) or (PYU1_T009367) or (PYU1_T012497) or (PYU1_T001705) or (PYU1_T008706) or (PYU1_T011674) or (PYU1_T010682) or (PYU1_T008709)

15. S-Adenosyl-L-homocysteine aminohydrolase (S-ADENOSYLHOMOCYSTEINE-DEAMINASE-RXN)
   S-adenosyl-L-homocysteine + H2O + H+ => ammonium + S-inosyl-L-homocysteine  (cytosol)
   Genes: PYU1_T000452 and PYU1_T011123 and PYU1_T011124

16. S-adenosyl-L-methionine:histone-arginine Nomega-methyltransferase (2.1.1.125-RXN)
   S-adenosyl-L-methionine + [histone]-L-arginine => S-adenosyl-L-homocysteine + [histone]-Nω-methyl-arginine + 2 H+  (cytosol)
   Genes: (PYU1_T012497) or (PYU1_T014074) or (PYU1_T001705) or (PYU1_T008706) or (PYU1_T009367) or (PYU1_T008709) or (PYU1_T011674) or (PYU1_T010682)

17. S-adenosyl-L-methionine:[myelin-basic-protein]-arginine Nomega-methyltransferase (2.1.1.126-RXN)
   [myelin basic protein]-L-arginine + S-adenosyl-L-methionine => [myelin basic protein]-Nω-methyl-arginine + H+ + S-adenosyl-L-homocysteine  (cytosol)
   Genes: (PYU1_T012497) or (PYU1_T001705) or (PYU1_T009367) or (PYU1_T008706) or (PYU1_T014074) or (PYU1_T008709) or (PYU1_T011674) or (PYU1_T010682)

18. S-adenosyl-L-methionine:tRNA (guanosine18-2'-O)-methyltransferase (2.1.1.34-RXN)
   S-adenosyl-L-methionine + a guanosine18 in tRNA => S-adenosyl-L-homocysteine + a 2'-O-methylguanosine18 in tRNA + H+  (cytosol)
   Genes: (PYU1_T002915 and PYU1_T002894) or (PYU1_T006336) or (PYU1_T010313 and PYU1_T012730) or (PYU1_T012730) or (PYU1_T012705)

19. S-adenosyl-L-methionine:calmodulin-L-lysine 6-N-methyltransferase (2.1.1.60-RXN)
   S-adenosyl-L-methionine + a [calmodulin] L-lysine => a [calmodulin] N6-methyl-L-lysine + S-adenosyl-L-homocysteine + 2 H+  (cytosol)
   Genes: PYU1_T008341

20. mRNA (2'-O-methyladenosine-N6-)-methyltransferase (2.1.1.62-RXN)
   S-adenosyl-L-methionine + a 5'-(N7-methyl 5'-triphosphoguanosine)-(2'-O-methyladenosine)-[mRNA] => a 5'-(N7-methyl 5'-triphosphoguanosine)-(N6,2'-O-dimethyladenosine)-[mRNA] + S-adenosyl-L-homocysteine + H+  (cytosol)
   Genes: (PYU1_T010267) or (PYU1_T008186) or (PYU1_T004062) or (PYU1_T005680)

21. D-aspartyl/L-isoaspartyl methyltransferase (2.1.1.77-RXN)
   S-adenosyl-L-methionine + a [protein]-L-β-isoaspartate => S-adenosyl-L-homocysteine + a protein L-β-isoaspartate α-methyl ester  (cytosol)
   Genes: (PYU1_T003877 and PYU1_T011840) or (PYU1_T004491) or (PYU1_T003877) or (PYU1_T011840) or (PYU1_T003907)

22. S-adenosyl methionine:protein-histidine N-methyltransferase (2.1.1.85-RXN)
   a [protein]-L-histidine + S-adenosyl-L-methionine => S-adenosyl-L-homocysteine + a [protein] Nτ-methyl-histidine + H+  (cytosol)
   Genes: PYU1_T009113

23. LCAT (lecithin-cholesterol acyltransferase) (2.3.1.43-RXN)
   a sterol + a phosphatidylcholine <=> a 2-lysophosphatidylcholine + a steryl-ester  (cytosol)
   Genes: PYU1_T001512

24. 2-lysophosphatidylcholine acylhydrolase (LYSOPHOSPHOLIPASE-RXN)
   a 2-lysophosphatidylcholine + H2O => a carboxylate + sn-glycero-3-phosphocholine + H+  (cytosol)
   Genes: (PYU1_T003153 and PYU1_T003154) or (PYU1_T002925) or (PYU1_T009422) or (PYU1_T014006) or (PYU1_T008519) or (PYU1_T013627)

25. Tetradecanoyl-CoA:glycylpeptide N-tetradecanoyltransferase (2.3.1.97-RXN)
   myristoyl-CoA + an N-terminal glycyl-[protein] => an N-terminal N-myristoyl-glycyl-[protein] + CoA + H+  (cytosol)
   Genes: (PYU1_T011506 and PYU1_T011505) or (PYU1_T000868 and PYU1_T000863) or (PYU1_T000862 and PYU1_T012940) or (PYU1_T000862 and PYU1_T012940 and PYU1_T000868 and PYU1_T000863)

26. 2.4.1.198-RXN
   UDP-N-acetyl-α-D-glucosamine + a 1-phosphatidyl-1D-myo-inositol => a 6-(N-acetyl-α-D-glucosaminyl)-1-phosphatidyl-1D-myo-inositol + UDP + H+  (cytosol)
   Genes: (PYU1_T011667) or (PYU1_T009705) or (PYU1_T008676) or (PYU1_T007910)

27. 6-(N-acetyl-alpha-D-glucosaminyl)-1-phosphatidyl-1D-myo-inositol acetylhydrolase (3.1.1.69-RXN)
   a 6-(N-acetyl-α-D-glucosaminyl)-1-phosphatidyl-1D-myo-inositol + H2O => acetate + 6-(α-D-glucosaminyl)-1-phosphatidyl-1D-myo-inositol  (cytosol)
   Genes: PYU1_T014253

28. RXN-22319
   acetic acid <=> H+ + acetate  (cytosol)

29. endo-xyloglucan transferase (2.4.1.207-RXN)
   a donor xyloglucan + an acceptor xyloglucan <=> a donor Xyloglucan with cleaved xyloglucanyl segment + an acceptor xyloglucan with xyloglucanyl segment  (cytosol)
   Genes: PYU1_T001714

30. Skp1-HyPro GlcNAc-transferase (2.4.1.229-RXN)
   UDP-N-acetyl-α-D-glucosamine + a [protein]-trans-4-hydroxy-L-proline => a protein-O-(N-acetyl-D-glucosaminyl)-trans-4-hydroxy-L-proline + UDP + H+  (cytosol)
   Genes: (PYU1_T004073) or (PYU1_T009068) or (PYU1_T014876) or (PYU1_T012738 and PYU1_T013949)

31. 2-hydroxyacylsphingosine 1-beta-galactosyltransferase (2.4.1.45-RXN)
   UDP-α-D-galactose + a 2-(2-hydroxyacyl)sphingosine => a 1-(β-D-galactosyl)-2-(2-hydroxyacyl)sphingosine + H+ + UDP  (cytosol)
   Genes: PYU1_T005005

32. N-acetylglucosaminyltransferase I (2.4.1.94-RXN)
   UDP-N-acetyl-α-D-glucosamine + a [protein]-L-asparagine <=> UDP + H+ + a [protein]-N4-(N-acetyl-β-D-glucosaminyl)-L-asparagine  (cytosol)
   Genes: (PYU1_T012234) or (PYU1_T013433) or (PYU1_T005551 and PYU1_T006799) or (PYU1_T012529) or (PYU1_T001922)

33. Jack-bean glycopeptidase (3.5.1.52-RXN)
   a [protein]-N4-(N-acetyl-β-D-glucosaminyl)-L-asparagine + H2O => a [protein]-L-aspartate + H+ + N-acetyl-β-glucosaminylamine  (cytosol)
   Genes: (PYU1_T004696) or (PYU1_T013739) or (PYU1_T001488) or (PYU1_T004697) or (PYU1_T003098)

34. aspartate beta-hydroxylase (PEPTIDE-ASPARTATE-BETA-DIOXYGENASE-RXN)
   a [protein]-L-aspartate + dioxygen + 2-oxoglutarate => succinate + CO2 + a [protein]-3-hydroxy-L-aspartate  (cytosol)
   Genes: (PYU1_T004872) or (PYU1_T001875) or (PYU1_T000993) or (PYU1_T002084)

35. succinyl-CoA:3-hydroxy-3-methylglutarate CoA-transferase (2.8.3.13-RXN)
   succinyl-CoA + 3-hydroxy-3-methylglutarate <=> succinate + (S)-3-hydroxy-3-methylglutaryl-CoA  (cytosol)
   Genes: PYU1_T003967

36. RXN-14051
   malonyl-CoA + 3-hydroxy-3-methylglutarate <=> malonate + (S)-3-hydroxy-3-methylglutaryl-CoA  (cytosol)
   Genes: PYU1_T003967

37. 3-ketoacid CoA-transferase (3-OXOACID-COA-TRANSFERASE-RXN)
   succinyl-CoA + a 3-oxoacid <=> succinate + a 2,3,4-saturated 3-oxoacyl-CoA  (cytosol)
   Genes: PYU1_T006601

38. succinate dehydrogenase (ubiquinone) (RXN-15378)
   caldariellaquinone + succinate => caldariellaquinol + fumarate  (cytosol)
   Genes: (PYU1_T005086) or (PYU1_T003423) or (PYU1_T008824 and PYU1_T008823) or (PYU1_T002824) or (PYU1_T009274) or (PYU1_T003343)

39. fumarate reductase (NADH) (FUMARATE-REDUCTASE-NADH-RXN)
   fumarate + NADH + H+ => succinate + NAD+  (cytosol)
   Genes: PYU1_T003343

40. RXN-17810
   an N1-methyladenine in mRNA + dioxygen + 2-oxoglutarate <=> an adenine in mRNA + succinate + CO2 + formaldehyde  (cytosol)
   Genes: PYU1_T004567 and PYU1_T004565

41. RXN-21040
   formaldehyde + hydroxypyruvate + H+ => dihydroxyacetone + CO2  (cytosol)
   Genes: PYU1_T014060

42. O-succinylhomoserine lyase (methanethiol) (RXN-18602)
   O-succinyl-L-homoserine + methanethiol <=> L-methionine + succinate + H+  (cytosol)
   Genes: PYU1_T012504

43. 2-keto-4-methylthiobutyrate transamination (RXN-14147)
   L-methionine + 2-oxoglutarate <=> 4-(methylsulfanyl)-2-oxobutanoate + L-glutamate  (cytosol)
   Genes: PYU1_T007127

44. L-glutamate:tRNAGlx ligase (AMP-forming) (6.1.1.24-RXN)
   L-glutamate + a tRNAGlx + ATP => an L-glutamyl-[tRNAGlx] + diphosphate + AMP  (cytosol)
   Genes: (PYU1_T005380) or (PYU1_T005379)

45. RXN-20406
   L-glutamate + L-alanine + ATP => γ-L-glutamyl-D-alanine + ADP + phosphate + H+  (cytosol)
   Genes: PYU1_T011539

46. RXN-20407
   glycine + γ-L-glutamyl-D-alanine + ATP => norophthalmate + ADP + phosphate + H+  (cytosol)
   Genes: (PYU1_T013395) or (PYU1_T011604)

47. RXN-6341
   a (6S)-5-formyltetrahydrofolate + ATP + L-glutamate => a (6S)-5-formyltetrahydrofolate + ADP + phosphate  (cytosol)
   Genes: (PYU1_T009766) or (PYU1_T009733) or (PYU1_T014397) or (PYU1_T001803) or (PYU1_T013395) or (PYU1_T004291)

48. L-methionine S-oxide reductase (H2O2) (RXN0-6721)
   L-methionine + hydrogen peroxide => L-methionine S-oxide + H2O  (cytosol)

49. RXN0-6948
   L-methionine + acetyl-CoA => N-acetyl-L-methionine + CoA + H+  (cytosol)
   Genes: (PYU1_T009574) or (PYU1_T003756) or (PYU1_T007506) or (PYU1_T000630)

50. RXN0-7187
   L-methionine + hydrogen peroxide => L-methionine-(S)-S-oxide + H2O  (cytosol)

51. L-methionine:thioredoxin-disulfide S-oxidoreductase (1.8.4.13-RXN)
   L-methionine-(S)-S-oxide + a reduced thioredoxin => L-methionine + an oxidized thioredoxin + H2O  (cytosol)
   Genes: (PYU1_T014647 and PYU1_T001105 and PYU1_T008396) or (PYU1_T000854)

52. RXN0-7188
   L-methionine + hydrogen peroxide => L-methionine-(R)-S-oxide + H2O  (cytosol)

53. succinate dehydrogenase (ubiquinone) (RXN-21393)
   menaquinone-9 + succinate => menaquinol-9 + fumarate  (cytosol)
   Genes: (PYU1_T008824 and PYU1_T008823) or (PYU1_T005086) or (PYU1_T003423) or (PYU1_T002824) or (PYU1_T003343) or (PYU1_T009274)

54. RXN-22643
   glutathione + fumarate => S-(2-succinyl)-glutathione  (cytosol)

55. O-Succinyl-L-homoserine succinate-lyase (adding cysteine) (RXN-9384)
   O-succinyl-L-homoserine + hydrogen sulfide <=> L-homocysteine + H+ + succinate  (cytosol)
   Genes: PYU1_T012504

56. S-Adenosyl-L-methionine:L-homocysteine S-methyltransferase (HOMOCYSTEINE-S-METHYLTRANSFERASE-RXN)
   S-adenosyl-L-methionine + L-homocysteine => L-methionine + S-adenosyl-L-homocysteine + H+  (cytosol)
   Genes: (PYU1_T009340) or (PYU1_T006037) or (PYU1_T005688)

57. succinate dehydrogenase (ubiquinone) (SUCCINATE-DEHYDROGENASE-UBIQUINONE6-RXN)
   ubiquinone-6 + succinate => ubiquinol-6 + fumarate  (cytosol)
   Genes: (PYU1_T008824 and PYU1_T008823) or (PYU1_T003423) or (PYU1_T002824) or (PYU1_T005086) or (PYU1_T003343) or (PYU1_T009274)

58. ATP:N-acetyl-D-galactosamine 1-phosphotransferase (2.7.1.157-RXN)
   ATP + N-acetyl-D-galactosamine => N-acetyl-α-D-galactosamine 1-phosphate + ADP + H+  (cytosol)
   Genes: (PYU1_T003315) or (PYU1_T011005)

59. 2.7.11.10-RXN
   ATP + an IκB protein <=> ADP + a phosphorylated IκB protein  (cytosol)
   Genes: (PYU1_T011147) or (PYU1_T002207) or (PYU1_T002211) or (PYU1_T001208) or (PYU1_T009715) or (PYU1_T007477) or (PYU1_T004888) or (PYU1_T008250)

60. ATP:rhodopsin phosphotransferase (2.7.11.14-RXN)
   a rhodopsin + ATP <=> a phosphorhodopsin + ADP  (cytosol)
   Genes: PYU1_T002828

61. ADRBK1 (2.7.11.15-RXN)
   ATP + a β-adrenergic receptor <=> ADP + a phosphorylated β-adrenergic receptor  (cytosol)
   Genes: (PYU1_T002828) or (PYU1_T013444) or (PYU1_T008600)

62. G protein-coupled receptor kinase (2.7.11.16-RXN)
   ATP + a G protein-coupled receptor <=> ADP + a phosphorylated G protein-coupled receptor  (cytosol)
   Genes: (PYU1_T000510) or (PYU1_T002828)

63. ATP:myosin-light-chain O-phosphotransferase (2.7.11.18-RXN)
   ATP + a [myosin light-chain] L-serine <=> a [myosin light-chain] L-serine phosphate + ADP + H+  (cytosol)
   Genes: (PYU1_T012827 and PYU1_T008620) or (PYU1_T006029)

64. ATP:[elongation factor 2] phosphotransferase (2.7.11.20-RXN)
   ATP + elongation factor 2 <=> ADP + phosphorylated elongation-factor 2  (cytosol)
   Genes: (PYU1_T013842 and PYU1_T002949 and PYU1_T004028) or (PYU1_T002949 and PYU1_T004028) or (PYU1_T013842)

65. 2.7.11.13-RXN (2.7.11.24-RXN)
   ATP + a protein containing an (L-serine/L-threonine)-L-proline motif => ADP + a protein containing a phosphorylated (L-serine/L-threonine)-L-proline motif + H+  (cytosol)
   Genes: (PYU1_T003706) or (PYU1_T006240) or (PYU1_T013729) or (PYU1_T014140) or (PYU1_T003933 and PYU1_T010062 and PYU1_T013731) or (PYU1_T004894) or (PYU1_T006772) or (PYU1_T011147) or (PYU1_T000273) or (PYU1_T012764) or (PYU1_T002211) or (PYU1_T003933) or (PYU1_T013103) or (PYU1_T008866) or (PYU1_T013731) or (PYU1_T014457) or (PYU1_T002207) or (PYU1_T010062) or (PYU1_T003199) or (PYU1_T005520) or (PYU1_T012054 and PYU1_T012055 and PYU1_T000974) or (PYU1_T004200) or (PYU1_T013730) or (PYU1_T001208) or (PYU1_T004888) or (PYU1_T008250) or (PYU1_T012301) or (PYU1_T009715) or (PYU1_T012300) or (PYU1_T008999) or (PYU1_T011654) or (PYU1_T002085) or (PYU1_T007477) or (PYU1_T004788)

66. 2.7.11.25-RXN
   ATP + a [MAP kinase kinase]-(L-serine/L-threonine) => ADP + a [MAP kinase kinase] (L-serine/L-threonine) phosphate + H+  (cytosol)
   Genes: (PYU1_T011147) or (PYU1_T001011 and PYU1_T001010) or (PYU1_T007705) or (PYU1_T014957) or (PYU1_T008577 and PYU1_T014957 and PYU1_T002426 and PYU1_T009716) or (PYU1_T003689) or (PYU1_T011508) or (PYU1_T002207) or (PYU1_T014139) or (PYU1_T004629 and PYU1_T004476) or (PYU1_T002426) or (PYU1_T008577) or (PYU1_T004947) or (PYU1_T013273) or (PYU1_T006426) or (PYU1_T013033 and PYU1_T013034) or (PYU1_T005045 and PYU1_T004757) or (PYU1_T013198) or (PYU1_T004305 and PYU1_T004301) or (PYU1_T013849) or (PYU1_T004571) or (PYU1_T013226) or (PYU1_T008017 and PYU1_T008000) or (PYU1_T010525) or (PYU1_T013306 and PYU1_T013307) or (PYU1_T005530) or (PYU1_T013010 and PYU1_T013037) or (PYU1_T002211) or (PYU1_T011828) or (PYU1_T014645) or (PYU1_T014970 and PYU1_T014527 and PYU1_T014971) or (PYU1_T001010) or (PYU1_T003421) or (PYU1_T012889) or (PYU1_T005671) or (PYU1_T013478) or (PYU1_T001208) or (PYU1_T004888) or (PYU1_T008250) or (PYU1_T009715) or (PYU1_T002294) or (PYU1_T000132) or (PYU1_T011351) or (PYU1_T007477)

67. 2.7.11.30-RXN
   ATP + a [receptor protein] Ser/Thr => ADP + a [receptor protein] (L-serine/L-threonine) phosphate + H+  (cytosol)
   Genes: (PYU1_T002207) or (PYU1_T011147) or (PYU1_T014264) or (PYU1_T002211) or (PYU1_T004888) or (PYU1_T001208) or (PYU1_T009715) or (PYU1_T007477) or (PYU1_T015262) or (PYU1_T008250)

68. myosin heavy chain kinase (2.7.11.7-RXN)
   a myosin heavy chain + ATP <=> a myosin-heavy chain-phosphate + ADP  (cytosol)
   Genes: (PYU1_T009262 and PYU1_T009263) or (PYU1_T013842 and PYU1_T002949 and PYU1_T004028) or (PYU1_T008581)

69. 2.7.11.8-RXN
   Fas-activated serine/threonine protein + ATP <=> Fas-activated serine/threonine phosphoprotein + ADP  (cytosol)
   Genes: (PYU1_T011147) or (PYU1_T002207) or (PYU1_T002211) or (PYU1_T001208) or (PYU1_T009715) or (PYU1_T007477) or (PYU1_T004888) or (PYU1_T008250)

70. 2.7.11.9-RXN
   Goodpasture antigen-binding protein + ATP <=> Goodpasture antigen-binding phosphoprotein + ADP  (cytosol)
   Genes: (PYU1_T011147) or (PYU1_T002207) or (PYU1_T002211) or (PYU1_T001208) or (PYU1_T009715) or (PYU1_T007477) or (PYU1_T004888) or (PYU1_T008250)

71. 2.7.11.13-RXN (2.7.12.1-RXN)
   ATP + a [protein]-L-serine => ADP + a [protein]-O-phospho-L-serine + H+  (cytosol)
   Genes: (PYU1_T013444) or (PYU1_T000510) or (PYU1_T008343) or (PYU1_T007930) or (PYU1_T010272) or (PYU1_T003663) or (PYU1_T006668) or (PYU1_T005740 and PYU1_T005739) or (PYU1_T012335) or (PYU1_T008914) or (PYU1_T004627) or (PYU1_T012255) or (PYU1_T002211) or (PYU1_T014264) or (PYU1_T011147) or (PYU1_T013499) or (PYU1_T002207) or (PYU1_T000057) or (PYU1_T001229 and PYU1_T002215) or (PYU1_T001764) or (PYU1_T001208) or (PYU1_T004888) or (PYU1_T008250) or (PYU1_T004611) or (PYU1_T009715) or (PYU1_T003681) or (PYU1_T007477)

72. MAP kinase kinase (2.7.12.2-RXN)
   ATP + a [mitogen-activated protein kinase]-L-threonine <=> a [mitogen-activated protein kinase] L-threonine phosphate + ADP + H+  (cytosol)
   Genes: (PYU1_T006901) or (PYU1_T003363) or (PYU1_T003933 and PYU1_T010062 and PYU1_T013731) or (PYU1_T000273) or (PYU1_T003933 and PYU1_T013731) or (PYU1_T010062) or (PYU1_T012764) or (PYU1_T003933) or (PYU1_T014070) or (PYU1_T000974) or (PYU1_T013819 and PYU1_T013820 and PYU1_T013817 and PYU1_T013814 and PYU1_T013811 and PYU1_T013812 and PYU1_T013816 and PYU1_T013818 and PYU1_T013815 and PYU1_T013813) or (PYU1_T000274) or (PYU1_T013837) or (PYU1_T012054) or (PYU1_T013809) or (PYU1_T013819 and PYU1_T013820 and PYU1_T013817 and PYU1_T013814 and PYU1_T013811 and PYU1_T013809 and PYU1_T013837 and PYU1_T013812 and PYU1_T013816 and PYU1_T013818 and PYU1_T013815 and PYU1_T013553 and PYU1_T013813) or (PYU1_T005671) or (PYU1_T012054 and PYU1_T012055 and PYU1_T000974) or (PYU1_T006211)

73. GTP:AMP phosphotransferase (2.7.4.10-RXN)
   a nucleoside triphosphate + AMP <=> a nucleoside diphosphate + ADP  (cytosol)
   Genes: PYU1_T000921

74. 2.7.7.8-RXN
   a single-stranded RNA + phosphate <=> a single-stranded RNA + a nucleoside diphosphate  (cytosol)
   Genes: (PYU1_T007143) or (PYU1_T014149)

75. ATP pyrophosphohydrolase (NUCLEOSIDE-DIPHOSPHATASE-RXN)
   a nucleoside diphosphate + H2O => a nucleoside 5'-monophosphate + phosphate + H+  (cytosol)
   Genes: (PYU1_T013175) or (PYU1_T011464) or (PYU1_T010248) or (PYU1_T014328) or (PYU1_T009028) or (PYU1_T000039)

76. NDP-glucose:D-fructose 2-alpha-D-glucosyltransferase (RXN-6222)
   a nucleoside diphosphate-glucose + D-fructofuranose <=> a nucleoside diphosphate + sucrose + H+  (cytosol)
   Genes: (PYU1_T004027) or (PYU1_T002676)

77. UTP:alpha-D-xylose-1-phosphate uridylyltransferase (2.7.7.11-RXN)
   H+ + α-D-xylose 1-phosphate + UTP <=> UDP-α-D-xylose + diphosphate  (cytosol)
   Genes: PYU1_T002992

78. UTP:N-acetyl-alpha-D-glucosamine-1-phosphate uridylyltransferase (2.7.7.64-RXN)
   UTP + a sugar 1-phosphate + H+ <=> diphosphate + a UDP-sugar  (cytosol)
   Genes: (PYU1_T012682) or (PYU1_T000992) or (PYU1_T002992)

79. UDP-sugar diphosphatase (UDPSUGARHYDRO-RXN)
   a UDP-sugar + H2O => UMP + an α-D-aldose 1-phosphate + 2 H+  (cytosol)
   Genes: PYU1_T011671

80. UDP-N-acetylglucosamine-lysosomal-enzyme N-acetylglucosaminephosphotransferase (2.7.8.17-RXN)
   UDP-N-acetyl-α-D-glucosamine + an α-D-Man-(1→2)-α-D-Man-(1→2)-α-D-Man-(1→3)-[α-D-Man-(1→2)-α-D-Man-(1→3)-[α-D-Man-(1→6)]-α-D-Man-(1→6)]-β-D-Man-(1→4)-β-D-GlcNAc-(1→4)-α-D-GlcNAc-L-asparaginyl-[lysosomal protein] => an α-D-GlcNAc-(phospho)-6-α-D-Man-(1→2)-α-D-Man-(1→2)-α-D-Man-(1→3)-[α-D-Man-(1→2)-α-D-Man-(1→3)-[α-D-Man-(1→6)]-α-D-Man-(1→6)]-β-D-Man-(1→4)-β-D-GlcNAc-(1→4)-α-D-GlcNAc-L-asparaginyl-[lysosomal protein] + UMP + H+  (cytosol)
   Genes: (PYU1_T014364) or (PYU1_T006513)

81. 1-Carboxyvinyl carboxyphosphonate phosphorylmutase (decarboxylating) (2.7.8.23-RXN)
   1-carboxyvinyl carboxyphosphonate + H+ <=> CO2 + 3-(hydroxyphosphinoyl)pyruvate  (cytosol)
   Genes: PYU1_T014565 and PYU1_T014573

82. ATP:alpha-glucan, water phosphotransferase (2.7.9.4-RXN)
   an α-D-glucan + H2O + ATP => [6-O-phospho-α-glucan] + AMP + phosphate + 2 H+  (cytosol)
   Genes: (PYU1_T007868) or (PYU1_T001766) or (PYU1_T006908 and PYU1_T006909) or (PYU1_T002653) or (PYU1_T010065)

83. acylglycerol lipase (3.1.1.23-RXN)
   a 1-acyl-sn-glycerol + H2O => glycerol + a fatty acid + H+  (cytosol)
   Genes: (PYU1_T007372 and PYU1_T002138 and PYU1_T007373) or (PYU1_T002231) or (PYU1_T009600 and PYU1_T009598 and PYU1_T009601 and PYU1_T009608) or (PYU1_T007374 and PYU1_T007367 and PYU1_T007360) or (PYU1_T003927) or (PYU1_T007385) or (PYU1_T004063 and PYU1_T004064) or (PYU1_T006806) or (PYU1_T010574) or (PYU1_T014498) or (PYU1_T002138) or (PYU1_T007374 and PYU1_T007385 and PYU1_T007367 and PYU1_T007360) or (PYU1_T009270 and PYU1_T009269 and PYU1_T009271 and PYU1_T009268) or (PYU1_T008519)

84. 1-alkyl-2-acetyl-sn-glycero-3-phosphocholine acetohydrolase (3.1.1.47-RXN)
   H2O + a 2-acetyl-1-alkyl-sn-glycero-3-phosphocholine => acetate + a 1-alkyl-2-lyso-sn-glycero-3-phosphocholine + H+  (cytosol)
   Genes: (PYU1_T014508) or (PYU1_T002925) or (PYU1_T001916)

85. 4-Methylumbelliferyl-acetate acylhydrolase (3.1.1.56-RXN)
   4-methylumbelliferyl acetate + H2O => H+ + acetate + 4-methylumbelliferone  (cytosol)
   Genes: PYU1_T003515

86. 2',3'-exoribonuclease (3.1.13.4-RXN)
   a mRNA with poly(A) tail + H2O => an mRNA + AMP  (cytosol)
   Genes: (PYU1_T005584) or (PYU1_T012694) or (PYU1_T004658) or (PYU1_T002193) or (PYU1_T010600 and PYU1_T001309) or (PYU1_T007810) or (PYU1_T006905) or (PYU1_T010811) or (PYU1_T008322) or (PYU1_T006364) or (PYU1_T010114) or (PYU1_T010600) or (PYU1_T005602) or (PYU1_T009907) or (PYU1_T001309) or (PYU1_T005584 and PYU1_T008322) or (PYU1_T002355) or (PYU1_T011226)

87. palmitoyl-(protein) hydrolase (3.1.2.22-RXN)
   a palmitoylated protein + H2O => palmitate + a protein  (cytosol)
   Genes: (PYU1_T011022) or (PYU1_T009873 and PYU1_T009874) or (PYU1_T009872) or (PYU1_T002226) or (PYU1_T010011) or (PYU1_T009864 and PYU1_T011814 and PYU1_T011802 and PYU1_T009875) or (PYU1_T003153 and PYU1_T003154) or (PYU1_T010332) or (PYU1_T010643) or (PYU1_T011550 and PYU1_T009862 and PYU1_T009863 and PYU1_T009861 and PYU1_T009867 and PYU1_T009865)

88. 3.4.21.92-RXN (3.4.21.102-RXN)
   a protein + H2O => 2 a peptide + 2 H+  (cytosol)
   Genes: (PYU1_T008675) or (PYU1_T005958)

89. RXN-14998
   a complement C5 precursor + H2O <=> a complement 5 α chain + a peptide  (cytosol)
   Genes: PYU1_T006305

90. C3 convertase (3.4.21.47-RXN)
   H2O + a complement 5 α chain => a C5a anaphylatoxin + a complement C5 α' chain  (cytosol)
   Genes: PYU1_T011855 and PYU1_T006448

91. 3.4.21.92-RXN (3.4.21.107-RXN)
   H2O + a protein => 2 a peptide + 2 H+  (cytosol)
   Genes: (PYU1_T004811) or (PYU1_T006938)

92. 3.4.21.92-RXN (3.4.21.108-RXN)
   H2O + a protein => 2 a peptide  (cytosol)
   Genes: PYU1_T006938

93. 3.4.21.92-RXN (3.4.21.112-RXN)
   H2O + a protein => 2 a peptide + 2 H+  (cytosol)
   Genes: (PYU1_T010375) or (PYU1_T013635) or (PYU1_T009409) or (PYU1_T003535) or (PYU1_T003554) or (PYU1_T010376) or (PYU1_T011906) or (PYU1_T009312) or (PYU1_T011903) or (PYU1_T001601) or (PYU1_T001612)

94. 3.4.21.92-RXN (3.4.21.26-RXN)
   a protein + H2O => 2 a peptide + 2 H+  (cytosol)
   Genes: PYU1_T007881

95. 3.4.21.92-RXN (3.4.21.53-RXN)
   a protein + H2O => 2 a peptide + 2 H+  (cytosol)
   Genes: (PYU1_T014367) or (PYU1_T002962) or (PYU1_T010212) or (PYU1_T014366)

96. 3.4.21.92-RXN (3.4.21.61-RXN)
   H2O + a protein => 2 a peptide + 2 H+  (cytosol)
   Genes: PYU1_T006305

97. 3.4.21.92-RXN
   a protein + ATP + 2 H2O => 2 a peptide + ADP + phosphate + 3 H+  (cytosol)
   Genes: (PYU1_T013188) or (PYU1_T002120 and PYU1_T013941) or (PYU1_T013187) or (PYU1_T003132)

98. 3.4.21.92-RXN (3.4.22.1-RXN)
   a protein + H2O => 2 a peptide + 2 H+  (cytosol)
   Genes: (PYU1_T004871) or (PYU1_T007791) or (PYU1_T004616) or (PYU1_T004267) or (PYU1_T001674) or (PYU1_T003750 and PYU1_T002146 and PYU1_T002143) or (PYU1_T003906) or (PYU1_T000311)

99. 3.4.21.92-RXN (3.4.22.15-RXN)
   a protein + H2O => 2 a peptide + 2 H+  (cytosol)
   Genes: (PYU1_T001800 and PYU1_T001001) or (PYU1_T000321) or (PYU1_T001674) or (PYU1_T004616) or (PYU1_T004267) or (PYU1_T003750 and PYU1_T002146 and PYU1_T002143) or (PYU1_T003906) or (PYU1_T000311) or (PYU1_T000782 and PYU1_T001749) or (PYU1_T000218) or (PYU1_T004065 and PYU1_T014084) or (PYU1_T014065 and PYU1_T014064 and PYU1_T014061) or (PYU1_T003750) or (PYU1_T004579 and PYU1_T004577) or (PYU1_T002146 and PYU1_T002143) or (PYU1_T000783) or (PYU1_T000782 and PYU1_T001749 and PYU1_T000783) or (PYU1_T002805 and PYU1_T002807 and PYU1_T015309 and PYU1_T002804 and PYU1_T004580 and PYU1_T002790 and PYU1_T002802) or (PYU1_T004007) or (PYU1_T004238) or (PYU1_T000781) or (PYU1_T004233) or (PYU1_T006393) or (PYU1_T006392) or (PYU1_T006389)

100. 3.4.21.92-RXN (3.4.22.16-RXN)
   H2O + a protein => 2 a peptide + 2 H+  (cytosol)
   Genes: (PYU1_T000311) or (PYU1_T001046) or (PYU1_T000782 and PYU1_T001749) or (PYU1_T000218) or (PYU1_T003906) or (PYU1_T004065 and PYU1_T014084) or (PYU1_T004267) or (PYU1_T014065 and PYU1_T014064 and PYU1_T014061) or (PYU1_T004616) or (PYU1_T003750) or (PYU1_T004579 and PYU1_T004577) or (PYU1_T002146 and PYU1_T002143) or (PYU1_T001674) or (PYU1_T000783) or (PYU1_T001800 and PYU1_T001001) or (PYU1_T003750 and PYU1_T002146 and PYU1_T002143)

101. 3.4.21.92-RXN (3.4.22.27-RXN)
   H2O + a protein => 2 a peptide + 2 H+  (cytosol)
   Genes: (PYU1_T003750) or (PYU1_T004579 and PYU1_T004577) or (PYU1_T002146 and PYU1_T002143) or (PYU1_T014065 and PYU1_T014064 and PYU1_T014061) or (PYU1_T002805 and PYU1_T002807 and PYU1_T015309 and PYU1_T002804 and PYU1_T004580 and PYU1_T002790 and PYU1_T002802) or (PYU1_T004007) or (PYU1_T003750 and PYU1_T002146 and PYU1_T002143) or (PYU1_T004238) or (PYU1_T004233) or (PYU1_T006393) or (PYU1_T006392)

102. 3.4.21.92-RXN (3.4.22.34-RXN)
   H2O + a protein => 2 a peptide + 2 H+  (cytosol)
   Genes: (PYU1_T007992) or (PYU1_T008379)

103. 3.4.21.92-RXN (3.4.22.38-RXN)
   a protein + H2O => 2 a peptide + 2 H+  (cytosol)
   Genes: (PYU1_T003750 and PYU1_T002146 and PYU1_T002143) or (PYU1_T003750) or (PYU1_T000218) or (PYU1_T004579 and PYU1_T004577) or (PYU1_T002146 and PYU1_T002143) or (PYU1_T014065 and PYU1_T014064 and PYU1_T014061) or (PYU1_T002805 and PYU1_T002807 and PYU1_T015309 and PYU1_T002804 and PYU1_T004580 and PYU1_T002790 and PYU1_T002802) or (PYU1_T004007) or (PYU1_T004238) or (PYU1_T004233) or (PYU1_T006393) or (PYU1_T006392)

104. 3.4.21.92-RXN (3.4.22.41-RXN)
   a protein + H2O => 2 a peptide + 2 H+  (cytosol)
   Genes: PYU1_T003906

105. 3.4.21.92-RXN (3.4.23.1-RXN)
   H2O + a protein => 2 a peptide + 2 H+  (cytosol)
   Genes: (PYU1_T010015) or (PYU1_T010347) or (PYU1_T011093) or (PYU1_T011104)

106. 3.4.21.92-RXN (3.4.23.18-RXN)
   a protein + H2O => 2 a peptide + 2 H+  (cytosol)
   Genes: PYU1_T008426

107. 3.4.21.92-RXN (3.4.23.25-RXN)
   H2O + a protein => 2 a peptide + 2 H+  (cytosol)
   Genes: PYU1_T001218 and PYU1_T001215 and PYU1_T001200 and PYU1_T001207 and PYU1_T001216 and PYU1_T001217

108. 3.4.21.92-RXN (3.4.23.27-RXN)
   a protein + H2O => 2 a peptide + 2 H+  (cytosol)
   Genes: (PYU1_T014295) or (PYU1_T007179)

109. 3.4.21.92-RXN (3.4.23.34-RXN)
   a protein + H2O => 2 a peptide + 2 H+  (cytosol)
   Genes: (PYU1_T014545 and PYU1_T014539) or (PYU1_T001218 and PYU1_T001215 and PYU1_T001200 and PYU1_T001207 and PYU1_T001216 and PYU1_T001217) or (PYU1_T006706 and PYU1_T003590 and PYU1_T003601 and PYU1_T003589) or (PYU1_T006706) or (PYU1_T003590 and PYU1_T003589) or (PYU1_T003601) or (PYU1_T003590 and PYU1_T003601 and PYU1_T003589)

110. 3.4.21.92-RXN (3.4.23.5-RXN)
   H2O + a protein => 2 a peptide + 2 H+  (cytosol)
   Genes: (PYU1_T001218 and PYU1_T001215 and PYU1_T001200 and PYU1_T001207 and PYU1_T001216 and PYU1_T001217) or (PYU1_T014545 and PYU1_T014539) or (PYU1_T010347) or (PYU1_T011093) or (PYU1_T011104)

111. 3.4.21.92-RXN (3.4.24.15-RXN)
   H2O + a protein => 2 a peptide + 2 H+  (cytosol)
   Genes: (PYU1_T004420) or (PYU1_T002178 and PYU1_T002179) or (PYU1_T002178 and PYU1_T002179 and PYU1_T004420) or (PYU1_T002180)

112. 3.4.21.92-RXN (3.4.24.18-RXN)
   H2O + a protein => 2 a peptide + 2 H+  (cytosol)
   Genes: PYU1_T005984

113. 3.4.21.92-RXN (3.4.24.36-RXN)
   H2O + a protein => 2 a peptide + 2 H+  (cytosol)
   Genes: PYU1_T000052

114. 3.4.21.92-RXN (3.4.24.37-RXN)
   H2O + a protein => 2 a peptide + 2 H+  (cytosol)
   Genes: (PYU1_T004420) or (PYU1_T002178 and PYU1_T002179) or (PYU1_T002178 and PYU1_T002179 and PYU1_T004420) or (PYU1_T002180)

115. 3.4.21.92-RXN (3.4.24.40-RXN)
   H2O + a protein => 2 H+ + 2 a peptide  (cytosol)
   Genes: (PYU1_T010599) or (PYU1_T014778 and PYU1_T007354)

116. 3.4.21.92-RXN (3.4.24.61-RXN)
   H2O + a protein => 2 a peptide + 2 H+  (cytosol)
   Genes: (PYU1_T009521 and PYU1_T011932) or (PYU1_T009521) or (PYU1_T011932)

117. 3.4.21.92-RXN (3.4.25.1-RXN)
   H2O + a protein => 2 a peptide + 2 H+  (cytosol)
   Genes: (PYU1_T003136) or (PYU1_T010192) or (PYU1_T011549) or (PYU1_T003449) or (PYU1_T008650) or (PYU1_T011061 and PYU1_T012599) or (PYU1_T002904) or (PYU1_T000644) or (PYU1_T001158) or (PYU1_T004313) or (PYU1_T011788) or (PYU1_T003909) or (PYU1_T014608) or (PYU1_T000923) or (PYU1_T014827) or (PYU1_T008664) or (PYU1_T000656) or (PYU1_T001122) or (PYU1_T004552) or (PYU1_T002281) or (PYU1_T002336) or (PYU1_T004326) or (PYU1_T012489 and PYU1_T012487 and PYU1_T012488) or (PYU1_T000684) or (PYU1_T005929)

118. 3.6.4.7-RXN
   a protein [cytosol] + ATP [cytosol] + H2O [cytosol] => a protein [extracellular] + ADP [cytosol] + phosphate [cytosol] + H+ [cytosol]
   Genes: (PYU1_T006737 and PYU1_T000077) or (PYU1_T000077) or (PYU1_T006737)

119. proteasome-activating (3.6.4.8-RXN)
   ATP + H2O + a protein => ADP + phosphate + H+ + an unfolded protein  (cytosol)
   Genes: (PYU1_T002313) or (PYU1_T001752) or (PYU1_T010050) or (PYU1_T003918) or (PYU1_T004326) or (PYU1_T005690)

120. ATP phosphohydrolase (protein-secreting) (RXN0-1061)
   an unfolded protein + ATP + H2O => a protein + ADP + phosphate + H+  (cytosol)
   Genes: (PYU1_T001510) or (PYU1_T013323) or (PYU1_T003764) or (PYU1_T008219 and PYU1_T013960 and PYU1_T013956) or (PYU1_T008869) or (PYU1_T004107 and PYU1_T004108) or (PYU1_T008219) or (PYU1_T013048) or (PYU1_T005224) or (PYU1_T006743)

121. L-arginyl-tRNA:protein arginyltransferase (ARGINYLTRANSFERASE-RXN)
   an L-arginyl-[tRNAArg] + a protein => a tRNAArg + an N-terminal arginyl-[protein]  (cytosol)
   Genes: (PYU1_T011246) or (PYU1_T010630)

122. RXN-17847
   an L-phenylalanyl-[tRNAPhe] + an N-terminal arginyl-[protein] => L-phenylalanyl-L-arginyl-[protein] + a tRNAPhe + H+  (cytosol)
   Genes: PYU1_T011246

123. ATP-dependent HslV-HslU proteinase (RXN-11136)
   a protein + ATP + H2O => 2 a peptide + ADP + phosphate  (cytosol)
   Genes: PYU1_T008499

124. 3.4.21.92-RXN (RXN-11694)
   H2O + a protein => 2 a peptide + 2 H+  (cytosol)
   Genes: PYU1_T005620

125. ABC-type peptide transporter (RXN-20761)
   a protein [cytosol] + H2O [cytosol] + ATP [cytosol] => a protein [extracellular] + phosphate [cytosol] + ADP [cytosol] + H+ [cytosol]
   Genes: (PYU1_T012602) or (PYU1_T008491) or (PYU1_T010524) or (PYU1_T010524 and PYU1_T008491) or (PYU1_T014209)

126. RXN0-3221
   a protein + H2O => 2 a peptide + 2 H+  (cytosol)
   Genes: (PYU1_T001780) or (PYU1_T000503) or (PYU1_T010856) or (PYU1_T002178 and PYU1_T002179) or (PYU1_T014340) or (PYU1_T009521 and PYU1_T011932)

127. 3.4.11.2-RXN (RXN0-5195)
   a protein + H2O => 2 a peptide + 2 H+  (cytosol)
   Genes: (PYU1_T014672) or (PYU1_T000321) or (PYU1_T015202) or (PYU1_T003219)

128. DNA-adenine-transferase (3.1.21.2-RXN)
   an ssDNA with an apurinic/apyrimidinic site + H2O => a 5'-phosphooligonucleotide  (cytosol)
   Genes: PYU1_T005050

129. crossover junction endodeoxyribonuclease (3.1.22.4-RXN)
   DNA combined with exogenous DNA to form a recombinational junction + H2O => resolution of recombinational junction formation of two intact strands  (cytosol)
   Genes: (PYU1_T005896) or (PYU1_T009698) or (PYU1_T008256) or (PYU1_T005896 and PYU1_T005893) or (PYU1_T006488) or (PYU1_T005893) or (PYU1_T005895)

130. 3 tRNase (3.1.26.11-RXN)
   a tRNA precursor + H2O => mature tRNA + a single-stranded oligoribonucleotide  (cytosol)
   Genes: (PYU1_T004080) or (PYU1_T011464) or (PYU1_T007667) or (PYU1_T012068) or (PYU1_T001126) or (PYU1_T004445) or (PYU1_T008168) or (PYU1_T004447) or (PYU1_T008168 and PYU1_T007667) or (PYU1_T007668)

131. ribonuclease E (3.1.26.12-RXN)
   RNase E degradation substrate mRNA + H2O => an mRNA fragment  (cytosol)
   Genes: (PYU1_T005255) or (PYU1_T000550) or (PYU1_T004606)